Organism: Mycolicibacterium peregrinum. Proteins placed by automatic annotation (unreviewed entries).

Sub-pathway: L-glutamate from L-proline
Step 1 of 2: proline dehydrogenase (EC 1.5.5.2). Genes: EJD98_24490 (A0A4Z0HFZ9)
  L-proline + a quinone = (S)-1-pyrroline-5-carboxylate + a quinol + H(+) [RHEA:23784]
Step 2 of 2: L-glutamate gamma-semialdehyde dehydrogenase (EC 1.2.1.88). Genes: pruA (EJD98_24495, A0A1X2B3L8)
  L-glutamate 5-semialdehyde + NAD(+) + H2O = L-glutamate + NADH + 2 H(+) [RHEA:30235]

Pathway: L-proline degradation into L-glutamate (amino-acid degradation) in Mycolicibacterium peregrinum.
